Organism: Rhodopseudomonas rhenobacensis. Proteins placed by automatic annotation (unreviewed entries).

Member: L-erythrulose-1-phosphate isomerase (EC 5.3.1.33). Genes: tpiA (HNR60_001056, A0A7W8DYW7)
  L-erythrulose 1-phosphate = D-erythrulose 4-phosphate [RHEA:49588]

Pathway: erythritol degradation (carbohydrate metabolism) in Rhodopseudomonas rhenobacensis.
